Biosynthesis of ansamycins in Erwinia sp. (strain Ejp617)
Subsystem of Path2Models BMID000000142661, a genome-scale metabolic model of Erwinia sp. (strain Ejp617). It holds 1 reaction and 2 genes.
The model assigns no subsystems; reactions are grouped by the KEGG pathway of their KEGG reaction, so a group may be only a fragment of its pathway. Arrows are two-way because the pipeline did not curate directions.

reaction | equation | compartment | EC | gene rule | PMID
sedoheptulose-7-phosphate:D-glyceraldehyde-3-phosphate glycolaldehydetransferase | sedoheptulose 7-phosphate(2-) + 1-deoxy-1-imino-D-erythrose 4-phosphate <-> 3-amino-3-deoxy-D-fructose 6-phosphate + D-ribose 5-phosphate | intracellular | 2.2.1.-, 2.2.1.1 | EJP617_17680 or EJP617_35590 | -